# Cell cycle organisation > organellar DNA replication > genome stability maintenance > RecA-activity modulator (RecX)

Organism: Lolium perenne
Source: MapMan bin assignment (PLAZA 5.0)

Genes assigned to this bin (1):
- V3.Lp_chr2_0G23828

Identifier: 13.5.8.3
Parent bin: Cell cycle organisation > organellar DNA replication > genome stability maintenance
